# DNA damage response > DNA repair mechanisms > homologous recombination repair (HR) > auxiliary protein (COM1)

Organism: Arabidopsis thaliana
Source: MapMan bin assignment (Mercator4 X4, Ensembl Plants 39)

Genes assigned to this bin (1):
- GR1

Identifier: 14.5.6.2
Parent bin: DNA damage response > DNA repair mechanisms > homologous recombination repair (HR)
